RNA processing > organelle machinery > RNA modification > tRNA modification
Pisum sativum, MapMan bin assignment (PLAZA 5.0)

Identifier: 16.11.3.1
Parent bin: RNA processing > organelle machinery > RNA modification
Child terms with annotated genes: RNA processing > organelle machinery > RNA modification > tRNA modification > MnmA pathway (1); RNA processing > organelle machinery > RNA modification > tRNA modification > GTPase (TrmE) (1)

RNA processing > organelle machinery > RNA modification > tRNA modification > MnmA pathway (1):
- Psat7g212760

RNA processing > organelle machinery > RNA modification > tRNA modification > GTPase (TrmE) (1):
Psat5g137200
